A KEGG organism pathway
Organism: Aequoribacter fuscus (Prokaryotes > Bacteria > other Gammaproteobacteria > Aequoribacter)
Derived from the reference map by orthology, which does not show that the pathway is active here.

Genes:
* EYZ66_06050: transcription-repair coupling factor [K03723; EC 5.6.2.4]
* uvrA (EYZ66_02020): excinuclease ABC subunit UvrA [K03701]
* uvrB (EYZ66_10125): excinuclease ABC subunit UvrB [K03702]
* uvrC (EYZ66_06150): excinuclease ABC subunit UvrC [K03703]
* EYZ66_14055: DNA helicase II [K03657; EC 5.6.2.4]
* polA (EYZ66_00160): DNA polymerase I [K02335; EC 2.7.7.7]
* ligA (EYZ66_07375): NAD-dependent DNA ligase LigA [K01972; EC 6.5.1.2]

This pathway is Nucleotide excision repair - Aequoribacter fuscus.
KEGG pathway afus03420
Class: Genetic Information Processing > Replication and repair
